Glycine and Serine Metabolism in Frateuria aurantia DSM 6220
Subsystem of EMBL GEMs Frateuria aurantia DSM 6220, a genome-scale metabolic model of Frateuria aurantia DSM 6220. It holds 9 reactions and 12 genes.
The model file names no subsystems; reactions are grouped by the subsystem or pathway that their identifiers have in BiGG, VMH, KEGG or MetaCyc, so a group may be only a fragment of its pathway.

1. D-serine dehydrogenase (DSERDHr)
   NADP+ + D-Serine <-> 2-Aminomalonate semialdehyde + H+ + NADPH  (cytosol)
   Genes: WP_014403819.1

2. L-serine dehydrogenase (LSERDHr), EC 1.1.1.276
   NADP+ + L-Serine <-> 2-Aminomalonate semialdehyde + H+ + NADPH  (cytosol)
   Genes: WP_014402641.1 or WP_014403819.1

3. Glycine hydroxymethyltransferase, reversible (GHMT2r), EC 2.1.2.1
   L-Serine + 5,6,7,8-Tetrahydrofolate <-> Glycine + H2O + 5,10-Methylenetetrahydrofolate  (cytosol)
   Genes: WP_014401939.1

4. Glycine C-acetyltransferase (GLYAT), EC 2.3.1.37
   Acetyl-CoA + Glycine <-> L-2-Amino-3-oxobutanoate + CoA  (cytosol)
   Genes: WP_014402629.1 or WP_014404170.1

5. Glycerate kinase (GLYCK2), EC 2.7.1.31
   ATP + (R)-Glycerate -> D-Glycerate 2-phosphate + ADP + H+  (cytosol)
   Genes: WP_014403923.1

6. Phosphoglycerate dehydrogenase (PGCD), EC 1.1.1.95
   3-Phospho-D-glycerate + NAD+ -> 3-Phosphohydroxypyruvate + H+ + NADH  (cytosol)
   Genes: WP_014403744.1

7. Phosphoserine transaminase (PSERT), EC 2.6.1.52
   3-Phosphohydroxypyruvate + L-Glutamate -> 2-Oxoglutarate + O-Phospho-L-serine  (cytosol)
   Genes: WP_014402656.1 or WP_014403456.1

8. L-serine deaminase (SERD_L), EC 4.3.1.19
   L-Serine -> Ammonium + Pyruvate  (cytosol)
   Genes: WP_014401677.1 or WP_014402602.1

9. L-threonine dehydrogenase (THRD), EC 1.1.1.103
   NAD+ + L-Threonine -> L-2-Amino-3-oxobutanoate + H+ + NADH  (cytosol)
   Genes: WP_041270404.1